WNT16
Organism: Callithrix jacchus

Receptors in cell-cell communication lists:
LRP5: listed by ConnectomeDB2025; inferred from the human pair; PMID 26861315